A KEGG organism pathway
Organism: Fusarium verticillioides (Eukaryotes > Fungi > Ascomycetes > Sordariomycetes)
Projected from a reference pathway through KEGG orthologs, so not all of it need apply to this organism.

Reaction sequence 1:
1) L-Tryptophan => L-Formylkynurenine. L-Tryptophan + Oxygen <=> L-Formylkynurenine (R00678, EC 1.13.11.52). Catalysed by indoleamine 2,3-dioxygenase: FVEG_03512, FVEG_06565, FVEG_09278.
2) L-Formylkynurenine => L-Kynurenine. L-Formylkynurenine + H2O <=> Formate + L-Kynurenine (R01959, EC 3.5.1.9). Catalysed by kynurenine formamidase: FVEG_08030.
3) L-Kynurenine => 3-Hydroxy-L-kynurenine. L-Kynurenine + Oxygen + NADPH + H+ <=> 3-Hydroxy-L-kynurenine + NADP+ + H2O (R01960, EC 1.14.13.9). Catalysed by kynurenine 3-monooxygenase: FVEG_09471.
4) 3-Hydroxy-L-kynurenine => 3-Hydroxyanthranilate. 3-Hydroxy-L-kynurenine + H2O <=> 3-Hydroxyanthranilate + L-Alanine (R02668, EC 3.7.1.3). Catalysed by kynureninase: FVEG_03513, FVEG_10317.
5) 3-Hydroxyanthranilate => 2-Amino-3-carboxymuconate semialdehyde. 3-Hydroxyanthranilate + Oxygen <=> 2-Amino-3-carboxymuconate semialdehyde (R02665, EC 1.13.11.6). Catalysed by 3-hydroxyanthranilate 3,4-dioxygenase: FVEG_08118.
6) 2-Amino-3-carboxymuconate semialdehyde => 2-Aminomuconate semialdehyde. 2-Amino-3-carboxymuconate semialdehyde <=> 2-Aminomuconate semialdehyde + CO2 (R04323, EC 4.1.1.45). Catalysed by aminocarboxymuconate-semialdehyde decarboxylase: FVEG_17299.
7) 2-Aminomuconate semialdehyde => 2-Aminomuconate. 2-Aminomuconate semialdehyde + NAD+ + H2O <=> 2-Aminomuconate + H+ + NADH (R03889, EC 1.2.1.32). Catalysed by aminomuconate-semialdehyde dehydrogenase: FVEG_12574.

Further reactions:
- 5-Hydroxy-L-tryptophan => Serotonin. 5-Hydroxy-L-tryptophan <=> Serotonin + CO2 (R02701, EC 4.1.1.28). Catalysed by aromatic-L-amino-acid/L-tryptophan decarboxylase: FVEG_04215, FVEG_12988.
- L-Tryptophan => Tryptamine. L-Tryptophan <=> Tryptamine + CO2 (R00685, EC 4.1.1.105, 4.1.1.28). Catalysed by aromatic-L-amino-acid/L-tryptophan decarboxylase: FVEG_04215, FVEG_12988.
- L-Tryptophan => Indole. L-Tryptophan + H2O <=> Indole + Pyruvate + Ammonia (R00673, EC 4.1.99.1). Catalysed by tryptophanase: FVEG_14027.
- 3-Hydroxyanthranilate => Cinnavalininate. 2 3-Hydroxyanthranilate + 4 Oxygen <=> Cinnavalininate + 2 Superoxide + 2 Hydrogen peroxide + 2 H+ (R02670, EC 1.11.1.21, 1.11.1.6). Catalysed by catalase: FVEG_03348, FVEG_05529, FVEG_05591, FVEG_05976, FVEG_11955, FVEG_12611; catalase-peroxidase: FVEG_10866, FVEG_12888.
- Indole-3-acetaldehyde => Indole-3-acetate. Indole-3-acetaldehyde + NAD+ + H2O <=> Indole-3-acetate + NADH + H+ (R02678, EC 1.2.1.3). Catalysed by aldehyde dehydrogenase (NAD+): FVEG_00151, FVEG_00585, FVEG_00853, FVEG_01702, FVEG_04346, FVEG_04396, FVEG_06508, FVEG_07427, FVEG_09411, FVEG_10377, FVEG_11973, FVEG_13243.
- (Indol-3-yl)acetamide => Indole-3-acetate. (Indol-3-yl)acetamide + H2O <=> Indole-3-acetate + Ammonia (R03096, EC 3.5.1.4). Catalysed by amidase: FVEG_01664, FVEG_03044, FVEG_05930, FVEG_06552, FVEG_08295, FVEG_08665, FVEG_10130, FVEG_10189, FVEG_10701, FVEG_10923, FVEG_11002, FVEG_12257, FVEG_12272, FVEG_12677, FVEG_13403, FVEG_13478, FVEG_15334, FVEG_15881, FVEG_16285, FVEG_17313.
- 3-Indoleacetonitrile => Indole-3-acetate. 3-Indoleacetonitrile + 2 H2O <=> Indole-3-acetate + Ammonia (R03093, EC 3.5.5.1). Catalysed by nitrilase: FVEG_00065, FVEG_01752, FVEG_01796, FVEG_06618, FVEG_09776, FVEG_11864, FVEG_11942, FVEG_13327, FVEG_17125.
- L-Formylkynurenine => Formylanthranilate. L-Formylkynurenine + H2O <=> Formylanthranilate + L-Alanine (R03936, EC 3.7.1.3). Catalysed by kynureninase: FVEG_03513, FVEG_10317.
- Formylanthranilate => Anthranilate. Formylanthranilate + H2O <=> Formate + Anthranilate (R00988, EC 3.5.1.9). Catalysed by kynurenine formamidase: FVEG_08030.
- L-Kynurenine => Anthranilate. L-Kynurenine + H2O <=> Anthranilate + L-Alanine (R00987, EC 3.7.1.3). Catalysed by kynureninase: FVEG_03513, FVEG_10317.
- L-Kynurenine => 4-(2-Aminophenyl)-2,4-dioxobutanoate. L-Kynurenine + 2-Oxoglutarate <=> 4-(2-Aminophenyl)-2,4-dioxobutanoate + L-Glutamate (R01956, EC 2.6.1.7). Catalysed by kynurenine aminotransferase: FVEG_09641.
- 3-Hydroxy-L-kynurenine => 4-(2-Amino-3-hydroxyphenyl)-2,4-dioxobutanoate. 3-Hydroxy-L-kynurenine + 2-Oxoglutarate <=> 4-(2-Amino-3-hydroxyphenyl)-2,4-dioxobutanoate + L-Glutamate (R04171, EC 2.6.1.7). Catalysed by kynurenine aminotransferase: FVEG_09641.
- 3-Hydroxykynurenamine => 4,8-Dihydroxyquinoline. 3-Hydroxykynurenamine + Oxygen <=> 4,8-Dihydroxyquinoline + Ammonia + Hydrogen peroxide (R04907, EC 1.4.3.4). Catalysed by monoamine oxidase: FVEG_00169, FVEG_01667, FVEG_06242, FVEG_08362, FVEG_11008.
- 2-Oxoadipate => Glutaryl-CoA. 2-Oxoadipate + CoA + NAD+ <=> Glutaryl-CoA + CO2 + NADH + H+ (R01933, EC 1.2.1.-). Catalysed by dihydrolipoyl dehydrogenase: FVEG_05079; 2-oxoglutarate dehydrogenase E2 component (dihydrolipoamide succinyltransferase): FVEG_11642, FVEG_12170.
- Glutaryl-CoA => Crotonoyl-CoA. Glutaryl-CoA + Electron-transferring flavoprotein <=> Crotonoyl-CoA + Reduced electron-transferring flavoprotein + CO2 (R02488, EC 1.3.8.6). Catalysed by glutaryl-CoA dehydrogenase: FVEG_11476.
- Crotonoyl-CoA => (S)-3-Hydroxybutanoyl-CoA. (S)-3-Hydroxybutanoyl-CoA <=> Crotonoyl-CoA + H2O (R03026, EC 4.2.1.17). Catalysed by enoyl-CoA hydratase: FVEG_05289, FVEG_07774, FVEG_08517, FVEG_11842.
- (S)-3-Hydroxybutanoyl-CoA => Acetoacetyl-CoA. (S)-3-Hydroxybutanoyl-CoA + NAD+ <=> Acetoacetyl-CoA + NADH + H+ (R01975, EC 1.1.1.35). Catalysed by 3-hydroxyacyl-CoA dehydrogenase: FVEG_12628.
- Acetoacetyl-CoA => Acetyl-CoA. 2 Acetyl-CoA <=> CoA + Acetoacetyl-CoA (R00238, EC 2.3.1.9). Catalysed by acetyl-CoA C-acetyltransferase: FVEG_03792, FVEG_06071.
- 5-Hydroxy-L-tryptophan => 5-Hydroxy-N-formylkynurenine. 5-Hydroxy-L-tryptophan + Oxygen <=> 5-Hydroxy-N-formylkynurenine (R02702, EC 1.13.11.52). Catalysed by indoleamine 2,3-dioxygenase: FVEG_03512, FVEG_06565, FVEG_09278.
- 5-Hydroxy-N-formylkynurenine => 5-Hydroxykynurenine. 5-Hydroxy-N-formylkynurenine + H2O <=> 5-Hydroxykynurenine + Formate (R04911, EC 3.5.1.9). Catalysed by kynurenine formamidase: FVEG_08030.
- 5-Hydroxykynurenine => 5-Hydroxykynurenamine. 5-Hydroxykynurenamine + CO2 <=> 5-Hydroxykynurenine (R04909, EC 4.1.1.28). Catalysed by aromatic-L-amino-acid/L-tryptophan decarboxylase: FVEG_04215, FVEG_12988.
- 5-Hydroxykynurenamine => 4,6-Dihydroxyquinoline. 5-Hydroxykynurenamine + H2O + Oxygen <=> 4,6-Dihydroxyquinoline + Ammonia + Hydrogen peroxide + H2O (R04908, EC 1.4.3.4). Catalysed by monoamine oxidase: FVEG_00169, FVEG_01667, FVEG_06242, FVEG_08362, FVEG_11008.
- Serotonin => 5-Hydroxyindoleacetaldehyde. Serotonin + H2O + Oxygen <=> 5-Hydroxyindoleacetaldehyde + Ammonia + Hydrogen peroxide (R02908, EC 1.4.3.4). Catalysed by monoamine oxidase: FVEG_00169, FVEG_01667, FVEG_06242, FVEG_08362, FVEG_11008.
- 5-Hydroxyindoleacetaldehyde => 5-Hydroxyindoleacetate. 5-Hydroxyindoleacetaldehyde + NAD+ + H2O <=> 5-Hydroxyindoleacetate + H+ + NADH (R04903, EC 1.2.1.3). Catalysed by aldehyde dehydrogenase (NAD+): FVEG_00151, FVEG_00585, FVEG_00853, FVEG_01702, FVEG_04346, FVEG_04396, FVEG_06508, FVEG_07427, FVEG_09411, FVEG_10377, FVEG_11973, FVEG_13243.
- Serotonin => Formyl-5-hydroxykynurenamine. Serotonin + Oxygen <=> Formyl-5-hydroxykynurenamine (R02909, EC 1.13.11.52). Catalysed by indoleamine 2,3-dioxygenase: FVEG_03512, FVEG_06565, FVEG_09278.
- Melatonin => Formyl-N-acetyl-5-methoxykynurenamine. Melatonin + Oxygen <=> Formyl-N-acetyl-5-methoxykynurenamine (R03628, EC 1.13.11.52). Catalysed by indoleamine 2,3-dioxygenase: FVEG_03512, FVEG_06565, FVEG_09278.
- Melatonin => 6-Hydroxymelatonin. Melatonin + [Reduced NADPH---hemoprotein reductase] + Oxygen <=> 6-Hydroxymelatonin + [Oxidized NADPH---hemoprotein reductase] + H2O (R03629, EC 1.14.14.1). Catalysed by cytochrome P450 / NADPH-cytochrome P450 reductase: FVEG_00317, FVEG_07269, FVEG_11770, FVEG_12598.
- Tryptamine => Indole-3-acetaldehyde. Tryptamine + H2O + Oxygen <=> Indole-3-acetaldehyde + Ammonia + Hydrogen peroxide (R02173, EC 1.4.3.4). Catalysed by monoamine oxidase: FVEG_00169, FVEG_01667, FVEG_06242, FVEG_08362, FVEG_11008.

Other genes on the map:
- FVEG_01416: aromatic amino acid aminotransferase I [K00838; EC 2.6.1.57, 2.6.1.39, 2.6.1.27, 2.6.1.5]
- FVEG_03489: aromatic amino acid aminotransferase I [K00838; EC 2.6.1.57, 2.6.1.39, 2.6.1.27, 2.6.1.5]

Compounds on the reference map, across all species:
Acetyl-CoA; L-Tryptophan; Anthranilate; 2-Oxoadipate; L-Kynurenine; Indolepyruvate; Acetoacetyl-CoA; Tryptamine; Indole; Glutaryl-CoA; 3-Hydroxyanthranilate; Indole-3-acetaldehyde; 5-Hydroxy-L-tryptophan; Serotonin; Crotonoyl-CoA; Indole-3-acetate; Indole-3-ethanol; N-Acetylserotonin; 7,8-Dihydroxykynurenate; (S)-3-Hydroxybutanoyl-CoA; 7,8-Dihydro-7,8-dihydroxykynurenate; 4-(2-Aminophenyl)-2,4-dioxobutanoate; Melatonin; 4-Hydroxy-2-quinolinecarboxylic acid; 2-Aminophenol; 2-Aminophenoxazin-3-one; N-Acetylisatin; 2-Aminomuconate; N-Acetylindoxyl; Xanthurenic acid; (Indol-3-yl)acetamide; L-Formylkynurenine; 2,3-Dihydroxyindole; Indole-3-acetaldehyde oxime; 3-Indoleacetonitrile; 3-Hydroxy-L-kynurenine; (Indol-3-yl)glycolaldehyde; gamma-Oxalocrotonate; 2-Formylaminobenzaldehyde; Quinolinate; 2-Aminomuconate semialdehyde; 2-Amino-3-carboxymuconate semialdehyde; 5-Hydroxyindoleacetaldehyde; 5-Hydroxyindoleacetate; 3-Hydroxykynurenamine; 4,8-Dihydroxyquinoline; 5-Hydroxykynurenamine; 4,6-Dihydroxyquinoline; Cinnavalininate; 5-(3'-Carboxy-3'-oxopropenyl)-4,6-dihydroxypicolinate; Formyl-N-acetyl-5-methoxykynurenamine; 6-Hydroxymelatonin; 3-Methylindolepyruvate; 4-(2-Amino-3-hydroxyphenyl)-2,4-dioxobutanoate; 5-Hydroxyindolepyruvate; Formyl-5-hydroxykynurenamine; 5-Hydroxy-N-formylkynurenine; 5-Hydroxykynurenine; 4-(2-Amino-5-hydroxyphenyl)-2,4-dioxobutanoate; Formylanthranilate; 5-(2'-Formylethyl)-4,6-dihydroxypicolinate; 5-(2'-Carboxyethyl)-4,6-dihydroxypicolinate; 5-(3'-Carboxy-3'-oxopropyl)-4,6-dihydroxypicolinate; Indoxyl; 5-Methoxytryptamine; 5-Methoxyindoleacetate; 6-Hydroxykynurenate; 8-Methoxykynurenate; 3-Methoxyanthranilate; 5-Hydroxyindoleacetylglycine; 3-Methyldioxyindole; 2-Formaminobenzoylacetate; Glucobrassicin; N-Methylserotonin; N-Methyltryptamine; Skatole; Picolinic acid; Indolylmethylthiohydroximate; Indolylmethyl-desulfoglucosinolate; S-(Indolylmethylthiohydroximoyl)-L-cysteine; N-Hydroxyl-tryptamine; (R)-(Indol-3-yl)lactate; 2-Oxoindole-3-acetate

Name of this pathway: Tryptophan metabolism - Fusarium verticillioides
KEGG pathway fvr00380
Class: Metabolism > Amino acid metabolism

Modules complete in this genome:
- Tryptophan metabolism, tryptophan => kynurenine => 2-aminomuconate (M00038)
- NAD biosynthesis, tryptophan => quinolinate => NAD (M00912)

Related pathways:
- Glycolysis / Gluconeogenesis; Phenylalanine, tyrosine and tryptophan biosynthesis; Nicotinate and nicotinamide metabolism
